Dihydrofolate reductase (DHFR, UniProt Q29RI1)

Organism: Bos taurus
EC: 1.5.1.3
Copies in the complex: 2

Reactions catalysed:
Tetrahydrofolic acid + NADP <=> Dihydrofolic acid + NADPH
Dihydrofolic acid + NADP <=> Folic acid + NADPH
7,8-Dihydroneopterin + NADPH <= NADP + Tetrahydrobiopterin + Water

Function:
Key enzyme in folate metabolism. Contributes to the de novo mitochondrial thymidylate biosynthesis pathway. Catalyzes an essential reaction for de novo glycine and purine synthesis, and for DNA precursor synthesis. Binds its own mRNA and that of DHFR2 (By similarity).